One subsystem of EMBL GEMs Thermoanaerobacter wiegelii Rt8 B1, a genome-scale metabolic model of Thermoanaerobacter wiegelii Rt8 B1: 3 reactions and 3 genes.
The model file names no subsystems; reactions are grouped by the subsystem or pathway that their identifiers have in BiGG, VMH, KEGG or MetaCyc, so a group may be only a fragment of its pathway.

1. Dihydroneopterin aldolase
   Dihydroneopterin => Glycolaldehyde + 2 Amino 4 hydroxy 6 hydroxymethyl 7 8 dihydropteridine  (cytosol)
   Genes: WP_004400952.1

2. Dihydropteroate synthase
   4-Aminobenzoate + 2 Amino 4 hydroxy 6 hydroxymethyl 7 8 dihydropteridine => Dihydropteroate + H2O  (cytosol)
   Genes: WP_003867801.1 or WP_014063512.1

3. PABB, EC 2.6.1.85
   Chorismate + Ammonium => 4-amino-4-deoxychorismate + H2O  (cytosol)

Subsystem: Folate biosynthesis